One subsystem of EMBL GEMs Planctopirus limnophila DSM 3776, a genome-scale metabolic model of Planctopirus limnophila DSM 3776: 4 reactions and 1 gene.
The model file names no subsystems; reactions are grouped by the subsystem or pathway that their identifiers have in BiGG, VMH, KEGG or MetaCyc, so a group may be only a fragment of its pathway.

reaction | equation | compartment | EC | gene rule | PMID
Dehydroshikimate dehydratase | 3-Dehydroshikimate -> H2O + 3,4-Dihydroxybenzoate | cytosol | 4.2.1.118 | - | -
Protocatechuate 3 4 dioxygenase | O2 + 3,4-Dihydroxybenzoate -> 2 H+ + Cis,cis-Butadiene-1,2,4-tricarboxylate | cytosol | 1.13.11.3 | - | -
MUCCY kt | H+ + Cis,cis-Butadiene-1,2,4-tricarboxylate -> 4-Carboxymuconolactone | cytosol | 5.5.1.2 | - | -
3-oxoadipate enol-lactone hydrolase | H2O + 5-Oxo-4,5-dihydrofuran-2-acetate -> H+ + 3-Oxoadipate | cytosol | 3.1.1.24 | WP_013109415.1 | -

Subsystem: Aromatic Compounds Degradation, B Ketoadipate pathway